A KEGG organism pathway
Organism: Salinispora tropica (Prokaryotes > Bacteria > Actinomycetota > Salinispora)
Projected from a reference pathway through KEGG orthologs, so not all of it need apply to this organism.

## Interactions and regulation (reference wiring, genes placed by orthology)
  Key: -> activation, -| inhibition, => induced expression, =| repressed expression, --- binding, -+- dissociation, ..> indirect effect, -/- lost interaction, ... state change.
  Strop_0654 [luxS] is linked to R-THMF (relation type not given)

## Genes
  Strop_0654: quorum-sensing autoinducer 2 (AI-2), LuxS [K07173; EC 4.4.1.21]
  Strop_3175: anthranilate synthase, component I [K01657; EC 4.1.3.27]
  Strop_1036: 3-deoxy-D-arabinoheptulosonate-7-phosphate synthase [K01626; EC 2.5.1.54]
  Strop_3256: 3-deoxy-D-arabinoheptulosonate-7-phosphate synthase [K01626; EC 2.5.1.54]
  Strop_3571: 3-deoxy-D-arabinoheptulosonate-7-phosphate synthase [K01626; EC 2.5.1.54]
  Strop_2960: glutamine amidotransferase class-I [K13063; EC 2.6.1.86]
  Strop_0718: phenazine biosynthesis protein PhzF family [K06998; EC 5.3.3.17]
  Strop_0014: Phenazine biosynthesis PhzC/PhzF protein [K06998; EC 5.3.3.17]
  Strop_4374: glutamate decarboxylase [K01580; EC 4.1.1.15]
  Strop_4375: amino acid permease-associated region [K20265]
  Strop_4231: hypothetical protein [K02055]
  Strop_4233: binding-protein-dependent transport systems inner membrane component [K02053]
  Strop_4232: binding-protein-dependent transport systems inner membrane component [K02054]
  Strop_3876: Extracellular ligand-binding receptor [K01999]
  Strop_1803: hypothetical protein [K01999]
  Strop_3150: Extracellular ligand-binding receptor [K01999]
  Strop_0759: Extracellular ligand-binding receptor [K01999]
  Strop_4528: Extracellular ligand-binding receptor [K01999]
  Strop_0165: ABC-type branched-chain amino acid transport systems periplasmic component-like protein [K01999]
  Strop_1804: inner-membrane translocator [K01997]
  Strop_3149: inner-membrane translocator [K01997]
  Strop_0761: inner-membrane translocator [K01997]
  Strop_1805: inner-membrane translocator [K01998]
  Strop_3148: inner-membrane translocator [K01998]
  Strop_1801: ABC transporter related [K01995]
  Strop_3147: ABC transporter related [K01995]
  Strop_0763: ABC transporter related [K01995, K01996]
  Strop_3146: ABC transporter related [K01996]
  Strop_1802: ABC transporter related [K01996]
  Strop_2082: AMP-dependent synthetase and ligase [K01897; EC 6.2.1.3]
  Strop_3277: AMP-dependent synthetase and ligase [K01897; EC 6.2.1.3]
  Strop_2641: AMP-dependent synthetase and ligase [K01897; EC 6.2.1.3]
  Strop_1174: AMP-dependent synthetase and ligase [K01897; EC 6.2.1.3]
  Strop_2787: AMP-dependent synthetase and ligase [K01897; EC 6.2.1.3]
  Strop_2411: AMP-dependent synthetase and ligase [K01897; EC 6.2.1.3]
  Strop_4322: cyclic nucleotide-binding [K10914]
  Strop_1659: cyclic nucleotide-binding [K10914]
  Strop_3269: transcriptional regulator, Crp/Fnr family [K10914]
  Strop_2559: GTP cyclohydrolase II [K01497; EC 3.5.4.25]
  Strop_1874: 5-amino-6-(5-phosphoribosylamino)uracil reductase / diaminohydroxyphosphoribosylaminopyrimidine deaminase [K11752; EC 3.5.4.26, 1.1.1.193]
  Strop_0874: protein of unknown function DUF606 [K09936]
  Strop_3796: 4-phytase [K15580]
  Strop_2461: 4-phytase [K15580]
  Strop_2462: 4-phytase [K15580]
  Strop_3823: 4-phytase [K15580]
  Strop_3797: binding-protein-dependent transport systems inner membrane component [K15581]
  Strop_3822: binding-protein-dependent transport systems inner membrane component [K15581]
  Strop_3798: binding-protein-dependent transport systems inner membrane component [K15582]
  Strop_3821: binding-protein-dependent transport systems inner membrane component [K15582]
  Strop_3820: oligopeptide/dipeptide ABC transporter, ATPase subunit [K15583]
  Strop_3799: oligopeptide/dipeptide ABC transporter, ATPase subunit [K15583]
  Strop_3819: oligopeptide/dipeptide ABC transporter, ATPase subunit [K10823]
  Strop_3800: oligopeptide/dipeptide ABC transporter, ATPase subunit [K10823]
  Strop_4336: extracellular solute-binding protein, family 5 [K02035]
  Strop_1669: extracellular solute-binding protein, family 5 [K02035]
  Strop_0216: extracellular solute-binding protein, family 5 [K02035]
  Strop_2653: extracellular solute-binding protein, family 5 [K02035]
  Strop_0217: binding-protein-dependent transport systems inner membrane component [K02033]
  Strop_2652: binding-protein-dependent transport systems inner membrane component [K02033]
  Strop_4337: binding-protein-dependent transport systems inner membrane component [K02033]
  Strop_1670: binding-protein-dependent transport systems inner membrane component [K02033]
  Strop_4338: binding-protein-dependent transport systems inner membrane component [K02034]
  Strop_0218: binding-protein-dependent transport systems inner membrane component [K02034]
  Strop_2651: binding-protein-dependent transport systems inner membrane component [K02034]
  Strop_1671: binding-protein-dependent transport systems inner membrane component [K02034]
  Strop_4339: oligopeptide/dipeptide ABC transporter, ATPase subunit [K02031, K02032]
  Strop_1672: oligopeptide/dipeptide ABC transporter, ATPase subunit [K02031]
  Strop_2650: ABC transporter related [K02031, K02032]
  Strop_0219: oligopeptide/dipeptide ABC transporter, ATPase subunit [K02031]
  Strop_1673: oligopeptide/dipeptide ABC transporter, ATPase subunit [K02032]
  Strop_0220: oligopeptide/dipeptide ABC transporter, ATPase subunit [K02032]
  Strop_4590: 60 kDa inner membrane insertion protein [K03217]
  Strop_3939: preprotein translocase, SecE subunit [K03073]
  Strop_3095: protein translocase subunit secG [K03075]
  Strop_3903: protein translocase subunit secY/sec61 alpha [K03076]
  Strop_1811: protein translocase subunit yajC [K03210]
  Strop_0973: protein translocase subunit secA [K03070; EC 7.4.2.8]
  Strop_2144: protein translocase subunit secA [K03070; EC 7.4.2.8]
  Strop_1295: signal recognition particle-docking protein FtsY [K03110]
  Strop_1301: signal recognition particle subunit FFH/SRP54 (srp54) [K03106; EC 3.6.5.4]
  Strop_4224: peptidase S8 and S53, subtilisin, kexin, sedolisin [K20486; EC 3.4.21.-]

## Compounds on the reference map, across all species
Oxygen; Orthophosphate; Sulfate; Succinate semialdehyde; 4-Aminobutanoate; L-Noradrenaline; L-Adrenaline; L-Fucose; N-Butyryl-L-homoserine lactone; N-(3-Oxooctanoyl)homoserine lactone; N-Heptanoylhomoserine lactone; N-(3-Hydroxy-7-cis-tetradecenoyl)homoserine lactone; 2-Heptyl-3-hydroxy-quinolone; AI-2; 3',5'-Cyclic diGMP; CAI-1; N-Acyl-L-homoserine lactone; cis-11-Methyl-2-dodecenoic acid; 2-Heptyl-4(1H)-quinolone; N-(4-Coumaroyl)-L-homoserine lactone; (4S)-4-Hydroxy-5-phosphooxypentane-2,3-dione; N-(3-Hydroxybutanoyl)-L-homoserine lactone; N-Hexanoyl-L-homoserine lactone; N-(3-Oxohexanoyl)-L-homoserine lactone; N-Octanoyl-L-homoserine lactone; N-3-Hydroxyoctanoyl-L-homoserine lactone; N-3-Oxo-dodecanoyl-L-homoserine lactone; cis-2-Dodecenoic acid; AIP-1; CSP; CSP; Blp; SHP2; SHP3; cCF10; iCF10; cAD1; iAD1; ComX pheromone; PhrA pentapeptide; PhrC pentapeptide; PhrE pentapeptide; PhrF pentapeptide; PhrG pentapeptide; PhrH pentapeptide; PhrK pentapeptide; NprX peptide; PapR peptide; AIP-2; AIP-3; AIP-4; AgrD peptide; AgrD1 peptide; GBAP; R-THMF

The pathway described above: Quorum sensing - Salinispora tropica
KEGG pathway stp02024
Class: Cellular Processes > Cellular community - prokaryotes

Quorum sensing (QS) is a regulatory system that allows bacteria to share information about cell density and adjust gene expression accordingly. All QS bacteria produce and release chemical signal molecules called autoinducers (AIs) that increase in concentration as a function of cell density. The most commonly studied AIs belong to one of the following three categories: acylated homoserine lactones, also referred to as AI-1, used by Gram-negative bacteria; peptide signals, used by Gram-positive bacteria; and AI-2, used by both Gram-negative and Gram-positive bacteria. QS can be divided into at least 4 steps: production of AIs by the bacterial cell; release of AIs, either actively or passively, into the surrounding environment; recognition of AIs by specific receptors; and leading to changes in gene regulation once they exceed a threshold concentration. The processes controlled by QS include virulence, competence, conjugation, antibiotic production, motility, sporulation, and biofilm formation.

## Related pathways
  Phenazine biosynthesis
